# Phosphonate and phosphinate metabolism - Mariniblastus fucicola
KEGG pathway mff00440
Organism: Mariniblastus fucicola (Prokaryotes > Bacteria > Planctomycetota > Mariniblastus)
Projected from a reference pathway through KEGG orthologs, so not all of it need apply to this organism.
Class: Metabolism > Metabolism of other amino acids

## Reactions
- Phosphonoacetaldehyde => Acetaldehyde. Phosphonoacetaldehyde + H2O <=> Acetaldehyde + Orthophosphate (R00747, EC 3.11.1.1). Catalysed by phosphonoacetaldehyde hydrolase: phnX (MFFC18_39430).
- alpha-D-Ribose 1,2-cyclic phosphate 5-phosphate => D-Ribose 1,5-bisphosphate. alpha-D-Ribose 1,2-cyclic phosphate 5-phosphate + H2O <=> D-Ribose 1,5-bisphosphate (R10205, EC 3.1.4.55). Catalysed by phosphoribosyl 1,2-cyclic phosphate phosphodiesterase: phnP (MFFC18_38220).
